Pathway: Fluorobenzoate degradation - Actomonas lomoniglobus
KEGG pathway slom00364
Organism: Actomonas lomoniglobus (Prokaryotes > Bacteria > Verrucomicrobiota > Actomonas)
Projected from a reference pathway through KEGG orthologs, so not all of it need apply to this organism.
Class: Metabolism > Xenobiotics biodegradation and metabolism

## Reactions
* 5-Fluoromuconolactone => 2-Maleylacetate. 5-Fluoromuconolactone + H2O <=> 2-Maleylacetate + Hydrofluoric acid (R08120, EC 3.1.1.45). Catalysed by carboxymethylenebutenolidase: PXH66_18205.
* 4-Fluoromuconolactone => 2-Maleylacetate. 4-Fluoromuconolactone + H2O <=> 2-Maleylacetate + Hydrofluoric acid (R08121, EC 3.1.1.45). Catalysed by carboxymethylenebutenolidase: PXH66_18205.
